Fatty acid biosynthesis in Pan paniscus
Subsystem of 9597 (GEMsforTrophicLevels), a genome-scale metabolic model of Pan paniscus. It holds 77 reactions and 26 genes.

1. HMR_0709, EC 3.1.2.2, 3.1.2.22
   H2O + palmitoyl-CoA → CoA + H+ + palmitate  (peroxisome)
   Genes: ACOT7 or ACOT2 or ENSPPAG00000012443 or BAAT or ACOT4 or PPT1 or ENSPPAG00000043555
   Evidence: PMID 10092594, 6151837

2. HMR_2172, EC 3.1.2.14, 3.1.2.21
   dodecanoyl-[ACP] + H2O → [ACP] + H+ + lauric acid  (cytosol)
   Genes: OLAH or FASN

3. HMR_2150, EC 2.3.1.85
   [ACP] + acetyl-CoA → acetyl-[ACP] + CoA  (cytosol)
   Genes: FASN
   Evidence: PMID 11750882, 4452359, 6137188, 7567999, 7834997, 8962082

4. HMR_2151, EC 2.3.1.85, 2.3.1.39
   [ACP] + malonyl-CoA → CoA + malonyl-[ACP]  (cytosol)
   Genes: MCAT or FASN
   Evidence: PMID 11750882, 12882974, 4452359, 6137188, 7567999, 7834997, 8962082

5. 3-Oxoacyl-Acp Synthase, Mitochondrial Polyunsaturated Fatty Acid Biosynthesis, EC 2.3.1.85
   H+ + hexadecanoyl-[ACP] + malonyl-[ACP] → [ACP] + CO2 + 3-Oxostearoyl-ACP  (cytosol)
   Genes: OXSM
   Evidence: PMID 11750882, 4452359, 6137188, 7567999, 7834997, 8962082

6. Fatty Acid Synthase Polyunsaturated Fatty Acid Biosynthesis, EC 2.3.1.85
   H+ + NADPH + 3-Oxostearoyl-ACP → NADP+ + 3-Hydroxystearoyl-ACP  (cytosol)
   Genes: FASN
   Evidence: PMID 11750882, 4452359, 6137188, 7567999, 7834997, 8962082

7. Fatty Acid Synthase Polyunsaturated Fatty Acid Biosynthesis, EC 2.3.1.85
   3-Hydroxystearoyl-ACP → H2O + (2E)-Octadecenoyl-ACP  (cytosol)
   Genes: FASN
   Evidence: PMID 7567999

8. Fatty Acid Synthase Polyunsaturated Fatty Acid Biosynthesis, EC 2.3.1.85
   H+ + NADPH + (2E)-Octadecenoyl-ACP → NADP+ + Stearoyl-ACP  (cytosol)
   Genes: FASN
   Evidence: PMID 7567999

9. Oleoyl-Acp Hydrolase, EC 2.3.1.85
   H2O + Stearoyl-ACP → [ACP] + H+ + stearate  (cytosol)
   Genes: OLAH
   Evidence: PMID 7567999

10. HMR_2177, EC 3.1.2.14, 2.3.1.85
   H2O + tetradecanoyl-[ACP] → [ACP] + H+ + myristic acid  (cytosol)
   Genes: OLAH or FASN

11. HMR_2182, EC 3.1.2.14, 2.3.1.85
   H2O + hexadecanoyl-[ACP] → [ACP] + H+ + palmitate  (cytosol)
   Genes: OLAH or FASN
   Evidence: PMID 7567999

12. Fas180, EC 2.7.1.91
   3 H+ + malonyl-CoA + 2 NADPH + palmitate → CO2 + CoA + H2O + 2 NADP+ + stearate  (cytosol)
   Evidence: PMID 22041191

13. HMR_2248, EC 3.1.2.14, 2.3.1.85
   H2O + tridecanoyl-[ACP] → [ACP] + H+ + tridecylic acid  (cytosol)
   Genes: OLAH or FASN

14. HMR_2253, EC 3.1.2.14, 2.3.1.85
   H2O + pentadecanoyl-[ACP] → [ACP] + H+ + pentadecylic acid  (cytosol)
   Genes: OLAH or FASN

15. HMR_2258, EC 3.1.2.14, 2.3.1.85
   H2O + heptadecanoyl-[ACP] → [ACP] + H+ + margaric acid  (cytosol)
   Genes: OLAH or FASN

16. Fatty Acyl Coenzyme A Desaturase (N-C18:2CoA -> N-C18:3CoA), EC 1.14.19.1
   H+ + linolenoyl-CoA + NADH + O2 → (6Z,9Z,12Z,15Z)-octadecatetraenoyl-CoA + 2 H2O + NAD+  (cytosol)
   Genes: FADS2

17. Fatty-Acyl Coenzyme A Elongation (N-C20:4CoA), EC 2.3.1.86
   (6Z,9Z,12Z,15Z)-octadecatetraenoyl-CoA + 5 H+ + malonyl-CoA + 4 NADPH + O2 → (8Z,11Z,14Z,17Z)-eicosatetraenoyl-CoA + CO2 + CoA + 3 H2O + 4 NADP+  (cytosol)
   Genes: ELOVL6 or ELOVL5 or ELOVL2 or ELOVL4
   Evidence: PMID 11138005, 15189125

18. Fatty Acyl Coenzyme A Desaturase (N-C20:4CoA -> N-C20:5CoA), EC 1.14.19.1
   (8Z,11Z,14Z,17Z)-eicosatetraenoyl-CoA + H+ + NADH + O2 → (5Z,8Z,11Z,14Z,17Z)-eicosapentaenoyl-CoA + 2 H2O + NAD+  (cytosol)
   Genes: FADS1

19. Fatty-Acyl Coenzyme A Elongation (N-C20:5CoA), EC 2.3.1.86
   (5Z,8Z,11Z,14Z,17Z)-eicosapentaenoyl-CoA + 5 H+ + malonyl-CoA + 4 NADPH + O2 → (7Z,10Z,13Z,16Z,19Z)-docosapentaenoyl-CoA + CO2 + CoA + 3 H2O + 4 NADP+  (cytosol)
   Genes: ELOVL6 or ELOVL5 or ELOVL2 or ELOVL4
   Evidence: PMID 11138005, 15189125

20. Fatty Acyl Coenzyme A Desaturase (N-C18:2CoA -> N-C18:3CoA), EC 1.14.99.25
   H+ + linoleoyl-CoA + NADH + O2 → gamma-linolenoyl-CoA + 2 H2O + NAD+  (cytosol)
   Genes: FADS2 or FADS1

21. Fatty-Acyl Coenzyme A Elongation (N-C18:3CoA), EC 2.3.1.86
   gamma-linolenoyl-CoA + 5 H+ + malonyl-CoA + 4 NADPH + O2 → CO2 + CoA + dihomo-gamma-linolenoyl-CoA + 3 H2O + 4 NADP+  (cytosol)
   Genes: ELOVL6 or ELOVL5 or ELOVL2 or ELOVL4
   Evidence: PMID 11138005, 15189125

22. Fatty Acyl Coenzyme A Desaturase (N-C20:3CoA -> N-C20:4CoA), EC 1.14.19.1
   dihomo-gamma-linolenoyl-CoA + H+ + NADH + O2 → arachidonyl-CoA + 2 H2O + NAD+  (cytosol)
   Genes: FADS1

23. Fatty-Acyl Coenzyme A Elongation (N-C20:4CoA), EC 2.3.1.86
   arachidonyl-CoA + 5 H+ + malonyl-CoA + 4 NADPH + O2 → (7Z,10Z,13Z,16Z)-docosatetraenoyl-CoA + CO2 + CoA + 3 H2O + 4 NADP+  (cytosol)
   Genes: ELOVL6 or ELOVL5 or ELOVL2 or ELOVL4
   Evidence: PMID 11138005, 15189125

24. Fatty Acyl Coenzyme A Desaturase (N-C22:4CoA -> N-C22:5CoA), EC 1.14.19.1
   H+ + NADH + O2 + (7Z,10Z,13Z,16Z)-docosatetraenoyl-CoA → (4Z,7Z,10Z,13Z,16Z)-docosapentaenoyl-CoA + 2 H2O + NAD+  (peroxisome)

25. Fatty Acyl Coenzyme A Desaturase (N-C22:5CoA -> N-C22:6CoA), EC 1.14.19.1
   H+ + NADH + O2 + (7Z,10Z,13Z,16Z,19Z)-docosapentaenoyl-CoA → (4Z,7Z,10Z,13Z,16Z,19Z)-docosahexaenoyl-CoA + 2 H2O + NAD+  (peroxisome)

26. Fatty Acyl Coenzyme A Synthase (N-C8:0CoA), Lumped Reaction, EC 2.3.1.86
   acetyl-CoA + 9 H+ + 3 malonyl-CoA + 6 NADPH → 3 CO2 + 3 CoA + 3 H2O + 6 NADP+ + octanoyl-CoA  (cytosol)
   Genes: FASN
   Evidence: PMID 11756679, 15507492, 2669958

27. Fatty Acyl Coenzyme A Synthase (N-C10:0CoA), EC 2.3.1.86
   3 H+ + malonyl-CoA + 2 NADPH + octanoyl-CoA → CO2 + CoA + decanoyl-CoA + H2O + 2 NADP+  (cytosol)
   Evidence: PMID 11756679, 15507492, 2669958

28. Fatty-Acyl Coenzyme A Synthase (N-C12:0CoA), EC 2.3.1.86
   decanoyl-CoA + 3 H+ + malonyl-CoA + 2 NADPH → CO2 + CoA + H2O + lauroyl-CoA + 2 NADP+  (cytosol)
   Evidence: PMID 11756679, 15507492

29. Fatty-Acyl Coenzyme A Synthase (N-C14:0CoA), EC 2.3.1.86
   3 H+ + lauroyl-CoA + malonyl-CoA + 2 NADPH → CO2 + CoA + H2O + myristoyl-CoA + 2 NADP+  (cytosol)
   Evidence: PMID 11756679, 15507492, 2669958

30. Fatty-Acyl Coenzyme A Synthase (N-C16:0CoA), EC 2.3.1.86
   3 H+ + malonyl-CoA + myristoyl-CoA + 2 NADPH → CO2 + CoA + H2O + 2 NADP+ + palmitoyl-CoA  (cytosol)
   Evidence: PMID 11756679, 15507492, 2669958

31. Palmitoyl Coenzyme A Desaturase (N-C16:0CoA -> N-C16:1CoA), EC 1.14.19.1
   H+ + NADH + O2 + palmitoyl-CoA → 2 H2O + NAD+ + palmitoleoyl-CoA  (cytosol)
   Genes: ENSPPAG00000019620 or SCD
   Evidence: PMID 14967823

32. RE3241, EC 2.3.1.16
   H+ + malonyl-CoA + palmitoleoyl-CoA → CO2 + CoA + 3-Oxo-Cis-9-Octadecenoyl Coenzyme A  (cytosol)
   Genes: ELOVL6 or ELOVL5 or ELOVL2 or ELOVL4
   Evidence: PMID 10970790

33. RE3242, EC 2.3.1.16
   H+ + NADPH + 3-Oxo-Cis-9-Octadecenoyl Coenzyme A ⇌ NADP+ + 3(S)-Hydroxy-Cis-9-Octadecenoyl Coenzyme A  (cytosol)
   Evidence: PMID 10970790

34. RE3243, EC 4.2.1.17
   3(S)-Hydroxy-Cis-9-Octadecenoyl Coenzyme A ⇌ H2O + Trans,Cis-2,9-Octadecadienoyl Coenzyme A  (cytosol)
   Evidence: PMID 10970790, 11567032, 2114179

35. RE3244, EC 5.1.99.4
   H+ + NADPH + Trans,Cis-2,9-Octadecadienoyl Coenzyme A ⇌ NADP+ + oleoyl-CoA  (cytosol)
   Evidence: PMID 10970790

36. Fatty Acyl Coenzyme A Desaturase (N-C18:1CoA -> N-C18:2CoA), EC 1.14.99.25
   H+ + NADH + O2 + oleoyl-CoA → (6Z,9Z)-octadecadienoyl-CoA + 2 H2O + NAD+  (cytosol)
   Genes: FADS2

37. Fatty-Acyl Coenzyme A Synthase (N-C18:0CoA), EC 2.3.1.86
   3 H+ + malonyl-CoA + 2 NADPH + palmitoyl-CoA → CO2 + CoA + H2O + 2 NADP+ + stearoyl-CoA  (cytosol)
   Evidence: PMID 11756679, 15507492, 2669958

38. Stearoyl Coenzyme A Desaturase (N-C18:0CoA -> N-C18:1CoA), EC 1.14.19.1
   H+ + NADH + O2 + stearoyl-CoA → 2 H2O + NAD+ + oleoyl-CoA  (cytosol)
   Genes: ENSPPAG00000019620 or SCD
   Evidence: PMID 14967823

39. Stearoyl Coenzyme A Desaturase (N-C18:0CoA -> N-C18:1CoA), EC 1.14.19.1
   H+ + NADH + O2 + stearoyl-CoA → 2 H2O + NAD+ + 11-Octadecenoyl Coenzyme A  (cytosol)
   Genes: ENSPPAG00000019620 or SCD
   Evidence: PMID 14967823

40. Fatty Acyl Coenzyme A Desaturase (N-C18:1CoA -> N-C18:2CoA), EC 1.14.19.1
   H+ + NADH + O2 + 11-Octadecenoyl Coenzyme A → (6Z,9Z)-octadecadienoyl-CoA + 2 H2O + NAD+  (cytosol)
   Genes: FADS2

41. Stearoyl Coenzyme A Desaturase (N-C18:0CoA -> N-C18:1CoA), EC 1.14.19.1
   H+ + NADH + O2 + stearoyl-CoA → (2E)-octadecenoyl-CoA + 2 H2O + NAD+  (cytosol)
   Genes: ENSPPAG00000019620 or SCD
   Evidence: PMID 14967823

42. Fatty Acyl Coenzyme A Desaturase (N-C18:1CoA -> N-C18:2CoA), EC 1.14.99.25
   (2E)-octadecenoyl-CoA + H+ + NADH + O2 → (6Z,9Z)-octadecadienoyl-CoA + 2 H2O + NAD+  (cytosol)
   Genes: FADS2

43. Desaturation of Myristic Acid to 9-Tetradecenoic Acid, EC 1.14.19.1
   H+ + myristoyl-CoA + NADH + O2 → 2 H2O + NAD+ + Tetradecenoyl Coenzyme A (N-C14:1)  (cytosol)
   Genes: FADS2

44. B-Ketoacyl Synthetase (Palmitate, N-C16:0), EC 2.3.1.85
   acetyl-CoA + 20 H+ + 7 malonyl-CoA + 14 NADPH → 7 CO2 + 8 CoA + 6 H2O + 14 NADP+ + palmitate  (cytosol)
   Evidence: PMID 11756679, 15507492, 2669958

45. (3R)-3-Hydroxytetradecanoyl-[Acyl-Carrier-Protein]:NADP+ Oxidoreductase Fatty Acid Biosynthesis, EC 2.3.1.85
   HMA + NADP+ → 3-oxotetradecanoyl-[ACP] + H+ + NADPH  (cytosol)
   Genes: FASN
   Evidence: PMID 11750882, 4452359, 6137188, 7567999, 7834997, 8962082

46. Palmitoyl Coenzyme A Hydrolase, EC 3.1.2.2
   H2O + stearoyl-CoA ⇌ CoA + H+ + stearate  (mitochondria)
   Genes: ACOT7
   Evidence: PMID 10092594, 10578051, 16103133, 16940157, 9153233

47. Palmitoyl Coenzyme A Hydrolase, EC 3.1.2.2
   H2O + stearoyl-CoA ⇌ CoA + H+ + stearate  (peroxisome)
   Genes: ACOT8 or BAAT or ACOT4
   Evidence: PMID 10092594, 10578051, 16103133, 16940157, 9153233

48. RE0569
   H+ + malonyl-CoA + eicosanoyl-CoA → CO2 + CoA + 3-oxodocosanoyl-CoA  (extracellular)
   Genes: LOXL2
   Evidence: PMID 10479480

49. RE0572, EC 1.3.1.93
   H+ + NADPH + (2E)-docosenoyl-CoA ⇌ NADP+ + docosanoyl-CoA  (nucleus)
   Genes: CINP
   Evidence: PMID 10479480

50. RE0573, EC 2.3.1.199
   H+ + docosanoyl-CoA + malonyl-CoA → CoA + CO2 + 3-oxotetracosanoyl-CoA  (nucleus)
   Genes: HIRIP3
   Evidence: PMID 10479480

51. Palmitoyl Coenzyme A Hydrolase, EC 3.1.2.2
   eicosanoyl-CoA + H2O ⇌ CoA + H+ + eicosanoate  (mitochondria)
   Genes: ACOT7
   Evidence: PMID 10092594, 10578051, 16103133, 16940157, 9153233

52. Palmitoyl Coenzyme A Hydrolase, EC 3.1.2.2
   eicosanoyl-CoA + H2O ⇌ CoA + H+ + eicosanoate  (peroxisome)
   Genes: ACOT8 or BAAT or ACOT4
   Evidence: PMID 10092594, 10578051, 16103133, 16940157, 9153233

53. Palmitoyl Coenzyme A Hydrolase, EC 3.1.2.2
   docosanoyl-CoA + H2O ⇌ CoA + H+ + behenic acid  (mitochondria)
   Genes: ACOT7
   Evidence: PMID 10092594, 10578051, 16103133, 16940157, 9153233

54. Palmitoyl Coenzyme A Hydrolase, EC 3.1.2.2
   docosanoyl-CoA + H2O ⇌ CoA + H+ + behenic acid  (peroxisome)
   Genes: ACOT8 or BAAT or ACOT4
   Evidence: PMID 10092594, 10578051, 16103133, 16940157, 9153233

55. Palmitoyl Coenzyme A Hydrolase, EC 3.1.2.2
   H2O + tetracosanoyl-CoA ⇌ CoA + H+ + lignocerate  (mitochondria)
   Genes: ACOT7
   Evidence: PMID 10092594, 10578051, 16103133, 16940157, 9153233

56. Palmitoyl Coenzyme A Hydrolase, EC 3.1.2.2
   H2O + tetracosanoyl-CoA ⇌ CoA + H+ + lignocerate  (peroxisome)
   Genes: ACOT8 or BAAT or ACOT4
   Evidence: PMID 10092594, 10578051, 16103133, 16940157, 9153233

57. RE0580, EC 3.1.2.2
   H+ + palmitoyl-CoA + malonyl-CoA → CoA + CO2 + 3-oxooctadecanoyl-CoA  (lysosome)
   Genes: CTSA
   Evidence: PMID 10479480

58. RE0580, EC 3.1.2.2
   H+ + malonyl-CoA + palmitoyl-CoA → CO2 + CoA + 3-oxooctadecanoyl-CoA  (endoplasmic reticulum)
   Genes: ELOVL6 or ELOVL5 or ELOVL2 or ELOVL1
   Evidence: PMID 10479480

59. RE0581, EC 2.7.4.9
   H+ + NADPH + 3-oxooctadecanoyl-CoA ⇌ NADP+ + 3-hydroxyoctadecanoyl-CoA  (endoplasmic reticulum)
   Genes: ELOVL1
   Evidence: PMID 10479480

60. RE0582, EC 2.7.4.9
   3-hydroxyoctadecanoyl-CoA ⇌ H2O + (2E)-octadecenoyl-CoA  (nucleus)
   Genes: HIRIP3
   Evidence: PMID 10479480

61. RE0583, EC 2.7.4.6
   H+ + NADPH + (2E)-octadecenoyl-CoA ⇌ NADP+ + stearoyl-CoA  (nucleus)
   Genes: ANAPC11
   Evidence: PMID 10479480

62. RE3241, EC 2.3.1.16
   H+ + malonyl-CoA + palmitoleoyl-CoA → CO2 + CoA + 3-Oxo-Cis-9-Octadecenoyl Coenzyme A  (endoplasmic reticulum)
   Genes: ELOVL6 or ELOVL5 or ELOVL2 or ELOVL1
   Evidence: PMID 10970790

63. RE3242, EC 4.2.1.17
   H+ + NADPH + 3-Oxo-Cis-9-Octadecenoyl Coenzyme A ⇌ NADP+ + 3(S)-Hydroxy-Cis-9-Octadecenoyl Coenzyme A  (endoplasmic reticulum)
   Genes: ELOVL1
   Evidence: PMID 10970790

64. RE3243, EC 4.2.1.17
   3(S)-Hydroxy-Cis-9-Octadecenoyl Coenzyme A ⇌ H2O + Trans,Cis-2,9-Octadecadienoyl Coenzyme A  (endoplasmic reticulum)
   Genes: ELOVL1
   Evidence: PMID 10970790, 11567032, 2114179

65. RE3244
   H+ + NADPH + Trans,Cis-2,9-Octadecadienoyl Coenzyme A ⇌ NADP+ + oleoyl-CoA  (endoplasmic reticulum)
   Genes: ELOVL1
   Evidence: PMID 10970790

66. RE3224
   H+ + malonyl-CoA + oleoyl-CoA → CO2 + CoA + 3-oxo-11-cis-eicosenoyl-CoA  (endoplasmic reticulum)
   Genes: ELOVL6 or ELOVL5 or ELOVL2 or ELOVL1
   Evidence: PMID 10970790

67. RE3227
   H+ + NADPH + 3-oxo-11-cis-eicosenoyl-CoA ⇌ NADP+ + 3(S)-hydroxy-11-cis-eicosenoyl-CoA  (endoplasmic reticulum)
   Genes: ELOVL1
   Evidence: PMID 10970790

68. RE3228
   3(S)-hydroxy-11-cis-eicosenoyl-CoA ⇌ H2O + trans,cis-2,11-eicosadienoyl-CoA  (endoplasmic reticulum)
   Genes: ELOVL1
   Evidence: PMID 10970790

69. RE3229
   H+ + NADPH + trans,cis-2,11-eicosadienoyl-CoA ⇌ (11Z)-eicosenoyl-CoA + NADP+  (endoplasmic reticulum)
   Genes: ELOVL1
   Evidence: PMID 10970790

70. RE3225
   (11Z)-eicosenoyl-CoA + H+ + malonyl-CoA → CO2 + CoA + 3-oxo-13cis-docosenoyl-CoA  (endoplasmic reticulum)
   Genes: ELOVL6 or ELOVL5 or ELOVL2 or ELOVL1
   Evidence: PMID 10970790

71. RE3230
   H+ + NADPH + 3-oxo-13cis-docosenoyl-CoA ⇌ NADP+ + 3(S)-hydroxy-13-cis-docosenoyl-CoA  (endoplasmic reticulum)
   Genes: ELOVL1
   Evidence: PMID 10970790

72. RE3231
   3(S)-hydroxy-13-cis-docosenoyl-CoA ⇌ H2O + trans,cis-2,13-docosadienoyl-CoA  (endoplasmic reticulum)
   Genes: ELOVL1
   Evidence: PMID 10970790

73. RE3232
   H+ + NADPH + trans,cis-2,13-docosadienoyl-CoA ⇌ (13Z)-docosenoyl-CoA + NADP+  (endoplasmic reticulum)
   Genes: ELOVL1
   Evidence: PMID 10970790

74. RE3226
   (13Z)-docosenoyl-CoA + H+ + malonyl-CoA → CO2 + CoA + 3-oxo-cis-15-tetracosaenoyl-CoA  (endoplasmic reticulum)
   Genes: ELOVL6 or ELOVL5 or ELOVL2 or ELOVL1
   Evidence: PMID 10970790

75. RE3234, EC 1.1.1.35
   H+ + NADPH + 3-oxo-cis-15-tetracosaenoyl-CoA ⇌ NADP+ + 3(S)-hydroxy-cis-15-tetracosaenoyl-CoA  (endoplasmic reticulum)
   Genes: ELOVL1
   Evidence: PMID 10970790

76. RE3235, EC 1.1.1.35
   3(S)-hydroxy-cis-15-tetracosaenoyl-CoA ⇌ H2O + trans,cis-2,15-tetracosadienoyl-CoA  (endoplasmic reticulum)
   Genes: ELOVL1
   Evidence: PMID 10970790

77. RE3236
   H+ + NADPH + trans,cis-2,15-tetracosadienoyl-CoA ⇌ (15Z)-tetracosenoyl-CoA + NADP+  (endoplasmic reticulum)
   Genes: ELOVL1
   Evidence: PMID 10970790

Genes: ACOT7, ACOT2, ENSPPAG00000012443, BAAT, ACOT4, PPT1, ENSPPAG00000043555, FASN, MCAT, OLAH, ENSPPAG00000019620, SCD, FADS2, FADS1, ELOVL6, ELOVL5, ELOVL2, ELOVL4, OXSM, ACOT8, LOXL2, CINP, HIRIP3, CTSA, ELOVL1, ANAPC11